One subsystem of EMBL GEMs Novosphingobium capsulatum NBRC 12533, a genome-scale metabolic model of Novosphingobium capsulatum NBRC 12533: 15 reactions and 14 genes.
The model file names no subsystems; reactions are grouped by the subsystem or pathway that their identifiers have in BiGG, VMH, KEGG or MetaCyc, so a group may be only a fragment of its pathway.

reaction | equation | compartment | EC | gene rule | PMID
Acetolactate synthase | H+ + 2 Pyruvate => (S)-2-Acetolactate + CO2 | cytosol | 2.2.1.6 | WP_022676228.1 or (WP_022675566.1 and WP_028657666.1) | -
Ketol-acid reductoisomerase (2,3-dihydroxy-3-methylbutanoate) | (R)-2,3-Dihydroxy-3-methylbutanoate + NADP+ <=> (S)-2-Acetolactate + H+ + NADPH | cytosol | 1.1.1.86 | WP_022675564.1 | -
Dihydroxy-acid dehydratase (2,3-dihydroxy-3-methylbutanoate) | (R)-2,3-Dihydroxy-3-methylbutanoate => 3-Methyl-2-oxobutanoate + H2O | cytosol | 4.2.1.9 | WP_062781829.1 or WP_062782707.1 or WP_062784494.1 or WP_084390934.1 | -
2-isopropylmalate synthase | 3-Methyl-2-oxobutanoate + Acetyl-CoA + H2O => 3-Carboxy-3-hydroxy-4-methylpentanoate + CoA + H+ | cytosol | 2.3.3.13 | WP_062782170.1 | -
2-isopropylmalate hydratase | 2-Isopropylmaleate + H2O <=> 3-Carboxy-3-hydroxy-4-methylpentanoate | cytosol | 4.2.1.33 | WP_054130628.1 or (WP_054130628.1 and WP_062786282.1) | -
Valine transaminase | 2-Oxoglutarate + L-Valine <=> 3-Methyl-2-oxobutanoate + L-Glutamate | cytosol | 2.6.1.6 | WP_062786118.1 | -
Isoleucine transaminase | 2-Oxoglutarate + L-Isoleucine <=> (S)-3-Methyl-2-oxopentanoate + L-Glutamate | cytosol | 2.6.1.42 | WP_062786118.1 | -
Leucine transaminase | 2-Oxoglutarate + L-Leucine <=> 4-Methyl-2-oxopentanoate + L-Glutamate | cytosol | 2.6.1.67 | WP_062786118.1 | -
3-isopropylmalate dehydrogenase | 3-Carboxy-2-hydroxy-4-methylpentanoate + NAD+ => 3-Carboxy-4-methyl-2-oxopentanoate + H+ + NADH | cytosol | 1.1.1.85 | WP_062786130.1 | -
2-Oxo-4-methyl-3-carboxypentanoate decarboxylation | 3-Carboxy-4-methyl-2-oxopentanoate + H+ => 4-Methyl-2-oxopentanoate + CO2 | cytosol | 1.1.1.85 | none (spontaneous) | -
3-isopropylmalate dehydratase | 3-Carboxy-2-hydroxy-4-methylpentanoate <=> 2-Isopropylmaleate + H2O | cytosol | 4.2.1.33 | WP_054130628.1 or (WP_054130628.1 and WP_062786282.1) | -
L-threonine deaminase | L-Threonine => 2-Oxobutanoate + Ammonium | cytosol | 4.3.1.19 | WP_022677647.1 | -
2-aceto-2-hydroxybutanoate synthase | 2-Oxobutanoate + H+ + Pyruvate => (S)-2-Aceto-2-hydroxybutanoate + CO2 | cytosol | 2.2.1.6 | WP_022676228.1 or (WP_022675566.1 and WP_028657666.1) | -
Ketol-acid reductoisomerase (2-Acetolactate) | (S)-2-Aceto-2-hydroxybutanoate + H+ + NADPH <=> (R)-2,3-Dihydroxy-3-methylpentanoate + NADP+ | cytosol | 1.1.1.86 | WP_022675564.1 | -
Dihydroxy-acid dehydratase (2,3-dihydroxy-3-methylpentanoate) | (R)-2,3-Dihydroxy-3-methylpentanoate => (S)-3-Methyl-2-oxopentanoate + H2O | cytosol | 4.2.1.9 | WP_062781829.1 or WP_062782707.1 or WP_062784494.1 or WP_084390934.1 | -

Genes: WP_022676228.1, WP_022675566.1, WP_028657666.1, WP_062781829.1, WP_062782707.1, WP_062784494.1, WP_084390934.1, WP_062786118.1, WP_062786130.1, WP_054130628.1, WP_062786282.1, WP_062782170.1, WP_022675564.1, WP_022677647.1

Subsystem: Valine, leucine, and isoleucine metabolism